Organism: Inhella crocodyli. Proteins placed by automatic annotation (unreviewed entries).

Sub-pathway: CO(2) and NH(3) from urea (urease route)
Step 1 of 1: urease (EC 3.5.1.5). Genes: ureA (EOD73_04840, A0A3S2VIV3), ureB (EOD73_04850, A0A437LSD5), ureC (EOD73_04855, A0A437LSD7)
  urea + 2 H2O + H(+) = hydrogencarbonate + 2 NH4(+) [RHEA:20557]

Pathway: urea degradation (nitrogen metabolism) in Inhella crocodyli.
